Organism: Parvibaculum lavamentivorans DS-1, genome GCF_000017565.1 (Alphaproteobacteria); 17 of 23 orthologous groups of one pathway present.

- AroG2, 3-deoxy-D-arabino-heptulosonate 7-phosphate (DAHP) synthase (COG3200; EC 2.5.1.54): PLAV_RS05580 (WP_012109973.1, 464 aa)
- AroB, 3-dehydroquinate synthetase (COG0337; EC 4.2.3.4): PLAV_RS08690 (WP_012110629.1, 372 aa)
- AroQ, 3-dehydroquinate dehydratase (COG0757; EC 4.2.1.10): PLAV_RS16730 (WP_012112223.1, 152 aa)
- AroE, Shikimate 5-dehydrogenase (COG0169; EC 1.1.1.25): PLAV_RS06375 (WP_012110142.1, 278 aa)
- AroK, Shikimate kinase (COG0703; EC 2.7.1.71): PLAV_RS08695 (WP_012110630.1, 208 aa)
- AroA, 5-enolpyruvylshikimate-3-phosphate synthase (COG0128; EC 2.5.1.19): PLAV_RS00790 (WP_011995065.1, 451 aa)
- AroC, Chorismate synthase (COG0082; EC 4.2.3.5): PLAV_RS03995 (WP_012109658.1, 365 aa)
- PheA, Chorismate mutase (COG1605; EC 5.4.99.5): PLAV_RS08010 (WP_012110489.1, 299 aa), PLAV_RS12770 (WP_012111441.1, 101 aa)
- PheA2, Prephenate dehydratase (COG0077; EC 4.2.1.51): PLAV_RS01300 (WP_011995166.1, 293 aa)
- TyrA, Prephenate dehydrogenase (COG0287; EC 1.3.1.12): PLAV_RS08020 (WP_012110491.1, 317 aa)
- TrpE, Anthranilate/para-aminobenzoate synthases component I (COG0147): PLAV_RS07920 (WP_041535911.1, 474 aa), PLAV_RS16115 (WP_012112098.1, 502 aa)
- PabA, Anthranilate/para-aminobenzoate synthase component II (glutamine amidotransferase) (COG0512): PLAV_RS07915 (WP_012110470.1, 199 aa), PLAV_RS16125 (WP_012112103.1, 197 aa)
- TrpD, Anthranilate phosphoribosyltransferase glycosyltransferase domain (COG0547; EC 2.4.2.18): PLAV_RS16130 (WP_012112104.1, 341 aa)
- TrpF, Phosphoribosylanthranilate isomerase (COG0135; EC 5.3.1.24): PLAV_RS00755 (WP_011995058.1, 215 aa)
- TrpC, Indole-3-glycerol phosphate synthase (COG0134; EC 4.1.1.48): PLAV_RS16135 (WP_012112105.1, 265 aa)
- TrpA, Tryptophan synthase alpha chain (COG0159; EC 4.2.1.20): PLAV_RS00745 (WP_011995056.1, 279 aa)
- TrpB, Tryptophan synthase beta chain (COG0133; EC 4.2.1.20): PLAV_RS00750 (WP_011995057.1, 405 aa)
Not found in this genome: AroGA (COG2876), AroG1 (COG0722), AroD (COG0710), AroK2 (COG1685), AroH (COG4401), TrpB2 (COG1350)

Pathway or system: Aromatic amino acid biosynthesis.
